Organism: Setaria viridis. Proteins placed by automatic annotation (unreviewed entries).

Member: glucose-1-phosphate adenylyltransferase (EC 2.7.7.27). Genes: SEVIR_9G101000v2 (A0A4U6T3U0), SEVIR_6G130500v2 (A0A4U6U302), SEVIR_5G244900v2 (A0A4U6UH65), SEVIR_3G134900v2 (A0A4U6VAQ9), SEVIR_2G097700v2 (A0A4U6VNJ3), SEVIR_2G172800v2 (A0A4U6VWX8), SEVIR_1G248600v2 (A0A4U6WGV3)
  alpha-D-glucose 1-phosphate + ATP + H(+) = ADP-alpha-D-glucose + diphosphate [RHEA:12120]
Member: NDP-glucose--starch glucosyltransferase (EC 2.4.1.242). Genes: SEVIR_4G021900v2 (A0A4U6UUN1), SEVIR_2G118600v2 (A0A4U6VQY5)
  an NDP-alpha-D-glucose + [(1->4)-alpha-D-glucosyl](n) = [(1->4)-alpha-D-glucosyl](n+1) + a ribonucleoside 5'-diphosphate + H(+) [RHEA:15873]
Member: starch synthase (EC 2.4.1.21). Genes: SEVIR_9G243600v2 (A0A4U6SXA8), SEVIR_7G255700v2 (A0A4U6TUC9), SEVIR_6G034900v2 (A0A4U6TZL0), SEVIR_4G063400v2 (A0A4U6UU04), SEVIR_4G099100v2 (A0A4U6V1K4), SEVIR_3G171300v2 (A0A4U6VE75), SEVIR_1G324500v2 (A0A4U6WFU0), SEVIR_1G365600v2 (A0A4U6WH11), SEVIR_6G034800v2 (A0A4V6Y858)
  [(1->4)-alpha-D-glucosyl](n) + ADP-alpha-D-glucose = [(1->4)-alpha-D-glucosyl](n+1) + ADP + H(+) [RHEA:18189]
Other members. Genes: SEVIR_7G096400v2 (A0A4U6TNC6), SEVIR_4G159200v2 (A0A4U6UXJ0), SEVIR_4G298600v2 (A0A4U6V584), SEVIR_1G181900v2 (A0A4U6W9X9)

Pathway: starch biosynthesis (glycan biosynthesis) in Setaria viridis.
